Pathway: Carbon fixation pathways in prokaryotes - Pseudomonas donghuensis
KEGG pathway pdw00720
Organism: Pseudomonas donghuensis (Prokaryotes > Bacteria > other Gammaproteobacteria > Pseudomonas)
Derived from the reference map by orthology, which does not show that the pathway is active here.
Class: Metabolism > Energy metabolism

## Reductive citrate cycle (Arnon-Buchanan cycle) (module M00173, partly present)
1) Acetyl-CoA => Pyruvate. Reaction R01196 or R10866. No gene is listed for this step.
2) Pyruvate => Phosphoenolpyruvate. ATP + Pyruvate + H2O <=> AMP + Phosphoenolpyruvate + Orthophosphate (R00199, EC 2.7.9.2). Catalysed by pyruvate, water dikinase: ppsA (BV82_3971).
3) Phosphoenolpyruvate => Oxaloacetate. Orthophosphate + Oxaloacetate <=> H2O + Phosphoenolpyruvate + CO2 (R00345, EC 4.1.1.31). Catalysed by phosphoenolpyruvate carboxylase: ppc (BV82_0500).
  Alternative to steps 2-3: Pyruvate => Oxaloacetate. ATP + Pyruvate + HCO3- <=> ADP + Orthophosphate + Oxaloacetate (R00344, EC 6.4.1.1). Catalysed by pyruvate carboxylase subunit A: BV82_2239; pyruvate carboxylase subunit B: oadA (BV82_2238).
4) Oxaloacetate => (S)-Malate. Reaction R00342. No gene is listed for this step.
5) (S)-Malate <=> Fumarate. (S)-Malate <=> Fumarate + H2O (R01082, EC 4.2.1.2). Catalysed by fumarate hydratase, class I: BV82_4581; fumarate hydratase, class II: BV82_0324, BV82_4193.
6) Fumarate <=> Succinate. Quinone + Succinate <=> Hydroquinone + Fumarate (R02164, EC 1.3.5.1). Catalysed by succinate dehydrogenase flavoprotein subunit: BV82_1038; succinate dehydrogenase iron-sulfur subunit: BV82_1039; succinate dehydrogenase cytochrome b subunit: sdhC (BV82_1036); succinate dehydrogenase membrane anchor subunit: sdhD (BV82_1037).
7) Succinate => Succinyl-CoA. ATP + Succinate + CoA <=> ADP + Orthophosphate + Succinyl-CoA (R00405, EC 6.2.1.5). Catalysed by succinyl-CoA synthetase alpha subunit: sucD (BV82_1044); succinyl-CoA synthetase beta subunit: sucC (BV82_1043).
8) Succinyl-CoA => 2-Oxoglutarate. Reaction R01197. No gene is listed for this step.
9) 2-Oxoglutarate => Isocitrate. Isocitrate + NADP+ <=> 2-Oxoglutarate + CO2 + NADPH + H+ (R00267, EC 1.1.1.42). Catalysed by isocitrate dehydrogenase: BV82_1246, icd (BV82_1248).
10) Isocitrate => cis-Aconitate. Isocitrate <=> cis-Aconitate + H2O (R01900, EC 4.2.1.3). Catalysed by aconitate hydratase: acnA (BV82_3936); aconitate hydratase 2 / 2-methylisocitrate dehydratase: acnB (BV82_3806).
11) cis-Aconitate => Citrate. Citrate <=> cis-Aconitate + H2O (R01325, EC 4.2.1.3). Catalysed by aconitate hydratase: acnA; aconitate hydratase 2 / 2-methylisocitrate dehydratase: acnB.
12) Citrate => (3S)-Citryl-CoA. Reaction R01322. No gene is listed for this step.
13) (3S)-Citryl-CoA => Oxaloacetate + Acetyl-CoA. Reaction R00354. No gene is listed for this step.

## Further reactions
  Acetyl-CoA => Malonyl-CoA. ATP + Acetyl-CoA + HCO3- <=> ADP + Orthophosphate + Malonyl-CoA (R00742, EC 6.4.1.2). Catalysed by acetyl-CoA carboxylase, biotin carboxylase subunit: accC (BV82_2865); acetyl-CoA carboxylase carboxyl transferase subunit alpha: BV82_0546; acetyl-CoA carboxylase carboxyl transferase subunit beta: BV82_4019; acetyl-CoA carboxylase biotin carboxyl carrier protein: BV82_2866.
  (S)-Methylmalonyl-CoA => (R)-Methylmalonyl-CoA. (R)-Methylmalonyl-CoA <=> (S)-Methylmalonyl-CoA (R02765, EC 5.1.99.1). Catalysed by methylmalonyl-CoA/ethylmalonyl-CoA epimerase: BV82_0833.
  Acetoacetyl-CoA => Acetyl-CoA. 2 Acetyl-CoA <=> CoA + Acetoacetyl-CoA (R00238, EC 2.3.1.9). Catalysed by acetyl-CoA C-acetyltransferase: BV82_2900, BV82_1125, BV82_3193, BV82_2012, BV82_4840.
  10-Formyltetrahydrofolate => 5,10-Methenyltetrahydrofolate. 5,10-Methenyltetrahydrofolate + H2O <=> 10-Formyltetrahydrofolate + H+ (R01655, EC 3.5.4.9). Catalysed by methylenetetrahydrofolate dehydrogenase (NADP+) / methenyltetrahydrofolate cyclohydrolase: folD (BV82_1084).
  5,10-Methenyltetrahydrofolate => 5,10-Methylenetetrahydrofolate. 5,10-Methylenetetrahydrofolate + NADP+ <=> 5,10-Methenyltetrahydrofolate + NADPH (R01220, EC 1.5.1.5). Catalysed by methylenetetrahydrofolate dehydrogenase (NADP+) / methenyltetrahydrofolate cyclohydrolase: folD.
  5,10-Methylenetetrahydrofolate => 5-Methyltetrahydrofolate. 5-Methyltetrahydrofolate + NAD+ <=> 5,10-Methylenetetrahydrofolate + NADH + H+ (R07168, EC 1.5.1.54). Catalysed by methylenetetrahydrofolate reductase (NADH): metF (BV82_2688).
  Acetyl-CoA <=> Acetyl phosphate. Acetyl-CoA + Orthophosphate <=> CoA + Acetyl phosphate (R00230, EC 2.3.1.8). Catalysed by phosphate acetyltransferase: pta (BV82_0161).
  Acetate => Acetyl-CoA. ATP + Acetate + CoA <=> AMP + Diphosphate + Acetyl-CoA (R00235, EC 6.2.1.1). Catalysed by acetyl-CoA synthetase: acs (BV82_0800), BV82_1123, acs (BV82_4838).
